Peroxisome - Streptomonospora litoralis
KEGG pathway strr04146
Organism: Streptomonospora litoralis (Prokaryotes > Bacteria > Actinomycetota > Streptomonospora)
Genes are placed on KEGG's reference pathway by orthology. The organism may not use every step.
Class: Cellular Processes > Transport and catabolism

Genes
icd (EKD16_03055): Isocitrate dehydrogenase [NADP] [K00031; EC 1.1.1.42]
mmgC3 (EKD16_07215): Acyl-CoA dehydrogenase [K00232; EC 1.3.3.6]
yngG (EKD16_11055): Hydroxymethylglutaryl-CoA lyase YngG [K01640; EC 4.1.3.4]
fldA2 (EKD16_20415): E-cinnamoyl-CoA:R-phenyllactate CoA transferase [K01796; EC 5.1.99.4]
EKD16_10070: Long-chain-fatty-acid--CoA ligase FadD15 [K01897; EC 6.2.1.3]
EKD16_10645: Long-chain-fatty-acid--CoA ligase FadD15 [K01897; EC 6.2.1.3]
EKD16_13155: Long-chain-fatty-acid--CoA ligase FadD15 [K01897; EC 6.2.1.3]
lcfB2 (EKD16_17660): Long-chain-fatty-acid--CoA ligase [K01897; EC 6.2.1.3]
lcfB6 (EKD16_24110): Long-chain-fatty-acid--CoA ligase [K01897; EC 6.2.1.3]
nudC (EKD16_04155): NADH pyrophosphatase [K03426; EC 3.6.1.22]
katA (EKD16_00975): Catalase [K03781; EC 1.11.1.6]
katE (EKD16_13070): Catalase HPII [K03781; EC 1.11.1.6]
sodA (EKD16_09585): Superoxide dismutase [Mn/Fe] [K04564; EC 1.15.1.1]
EKD16_01435: Copper/zinc superoxide dismutase (SODC) [K04565; EC 1.15.1.1]
